A KEGG organism pathway
Organism: Fulvia fulva (Eukaryotes > Fungi > Ascomycetes > Dothideomycetes)
Projected from a reference pathway through KEGG orthologs, so not all of it need apply to this organism.

[Reaction sequence 1]
(1) L-Glutamate => 4-Aminobutanoate. L-Glutamate <=> 4-Aminobutanoate + CO2 (R00261, EC 4.1.1.15). Catalysed by glutamate decarboxylase: CLAFUR5_12951.
(2) 4-Aminobutanoate <=> Succinate semialdehyde. 4-Aminobutanoate + 2-Oxoglutarate <=> Succinate semialdehyde + L-Glutamate (R01648, EC 2.6.1.19). Catalysed by 4-aminobutyrate aminotransferase / (S)-3-amino-2-methylpropionate transaminase: CLAFUR5_03061.
(3) Succinate semialdehyde => Succinate. Succinate semialdehyde + NAD+ + H2O <=> Succinate + NADH + H+ (R00713, EC 1.2.1.16). Catalysed by succinate-semialdehyde dehydrogenase / glutarate-semialdehyde dehydrogenase: CLAFUR5_02027. Alternatively: Succinate semialdehyde + NADP+ + H2O <=> Succinate + NADPH + H+ (R00714, EC 1.2.1.16, 1.2.1.79). Catalysed by succinate-semialdehyde dehydrogenase / glutarate-semialdehyde dehydrogenase: CLAFUR5_02027.

[Reaction sequence 2 (genes listed for only part of it)]
(1) Acetyl-CoA <=> Acetoacetyl-CoA. 2 Acetyl-CoA <=> CoA + Acetoacetyl-CoA (R00238, EC 2.3.1.9). Catalysed by acetyl-CoA C-acetyltransferase: CLAFUR5_08626, CLAFUR5_12075.
(2) Acetoacetyl-CoA + Acetyl-CoA => (S)-3-Hydroxy-3-methylglutaryl-CoA. (S)-3-Hydroxy-3-methylglutaryl-CoA + CoA <=> Acetyl-CoA + H2O + Acetoacetyl-CoA (R01978, EC 2.3.3.10). Catalysed by hydroxymethylglutaryl-CoA synthase: CLAFUR5_10570.
(3) (S)-3-Hydroxy-3-methylglutaryl-CoA => Acetoacetate + Acetyl-CoA. (S)-3-Hydroxy-3-methylglutaryl-CoA <=> Acetyl-CoA + Acetoacetate (R01360, EC 4.1.3.4). Catalysed by hydroxymethylglutaryl-CoA lyase: CLAFUR5_03459, CLAFUR5_06765, CLAFUR5_01466.
(4) Acetoacetate <=> (R)-3-Hydroxybutanoate. Reaction R01361. No gene is listed for this step.
(5) From the product of step 3: Acetoacetate => Acetone. Reaction R01366. No gene is listed for this step.

[Further reactions]
Acetoacetate <=> Acetoacetyl-CoA. Succinyl-CoA + Acetoacetate <=> Succinate + Acetoacetyl-CoA (R00410, EC 2.8.3.5). Catalysed by 3-oxoacid CoA-transferase: CLAFUR5_05917.
Acetoacetate => Acetoacetyl-CoA. ATP + Acetoacetate + CoA <=> AMP + Diphosphate + Acetoacetyl-CoA (R01357, EC 6.2.1.16). Catalysed by acetoacetyl-CoA synthetase: CLAFUR5_02509, CLAFUR5_07375, CLAFUR5_00468, CLAFUR5_14022.
Pyruvate => (S)-2-Acetolactate. (S)-2-Acetolactate + CO2 <=> 2 Pyruvate (R00226, EC 2.2.1.6). Catalysed by acetolactate synthase I/II/III large subunit: CLAFUR5_10527; acetolactate synthase I/III small subunit: CLAFUR5_13779.
Butanoic acid => Butanoyl-CoA. ATP + Butanoic acid + CoA <=> AMP + Diphosphate + Butanoyl-CoA (R01176, EC 6.2.1.2). Catalysed by medium-chain acyl-CoA synthetase: CLAFUR5_09361.
Crotonoyl-CoA <=> (S)-3-Hydroxybutanoyl-CoA. (S)-3-Hydroxybutanoyl-CoA <=> Crotonoyl-CoA + H2O (R03026, EC 4.2.1.17). Catalysed by enoyl-CoA hydratase: CLAFUR5_10377.
(S)-3-Hydroxybutanoyl-CoA <=> Acetoacetyl-CoA. (S)-3-Hydroxybutanoyl-CoA + NADP+ <=> Acetoacetyl-CoA + NADPH + H+ (R01976, EC 1.1.1.157). Catalysed by 3-hydroxybutyryl-CoA dehydrogenase: CLAFUR5_10734.
2-Oxoglutarate => 2-Hydroxyglutarate. 2-Hydroxyglutarate + FAD <=> 2-Oxoglutarate + FADH2 (R03534, EC 1.1.99.2). Catalysed by 2-hydroxyglutarate dehydrogenase: CLAFUR5_02954.

This pathway is Butanoate metabolism - Fulvia fulva.
KEGG pathway ffu00650
Class: Metabolism > Carbohydrate metabolism

[Modules complete in this genome]
GABA (gamma-Aminobutyrate) shunt (M00027)
